One subsystem of EMBL GEMs Rhodococcus triatomae BKS 15 14, a genome-scale metabolic model of Rhodococcus triatomae BKS 15 14: 42 reactions.
The model file names no subsystems; reactions are grouped by the subsystem or pathway that their identifiers have in BiGG, VMH, KEGG or MetaCyc, so a group may be only a fragment of its pathway.

- L-alanine-D-glutamate-meso-2,6-diaminoheptanedioate-D-alanine [extracellular space] <-> L-alanine-D-glutamate-meso-2,6-diaminoheptanedioate-D-alanine [periplasm]. LalaDgluMdapDala (pentapeptide) transport via diffusion (extracellular to periplasm), no gene assigned.
- D-Alanyl-D-alanine [extracellular space] <-> D-Alanyl-D-alanine [periplasm]. D-alanyl-D-alanine (DalaDala) transport via diffusion (extracellular to periplasm), no gene assigned.
- L-Alanine [extracellular space] <-> L-Alanine [periplasm]. L-alanine transport via diffusion (extracellular to periplasm), no gene assigned.
- N-Acetyl-D-glucosamine(anhydrous)N-Acetylmuramic acid [extracellular space] <-> N-Acetyl-D-glucosamine(anhydrous)N-Acetylmuramic acid [periplasm]. GlcNAc-anhMurNAc transport via diffusion (extracellular to periplasm), no gene assigned.
- Arsenite [extracellular space] <-> Arsenite [periplasm]. Arsenite transport via diffusion (extracellular to periplasm), no gene assigned.
- L-Aspartate [extracellular space] <-> L-Aspartate [periplasm]. L-aspartate transport via diffusion (extracellular to periplasm), no gene assigned.
- Beta-Alanine [extracellular space] <-> Beta-Alanine [periplasm]. Beta-alanine transport via diffusion (extracellular to periplasm), no gene assigned.
- Butanesulfonate [extracellular space] <-> Butanesulfonate [periplasm]. Butanesulfonate transport via diffusion (extracellular to periplasm), no gene assigned.
- Calcium [extracellular space] <-> Calcium [periplasm]. Calcium (Ca+2) transport via diffusion (extracellular to periplasm) (EC 3.6.3.8), no gene assigned.
- Cys-Gly [extracellular space] <-> Cys-Gly [periplasm]. L-Cysteinylglycine transport via diffusion (extracellular to periplasm), no gene assigned.
- Choline [extracellular space] <-> Choline [periplasm]. Choline transport via diffusion (extracellular to periplasm), no gene assigned.
- Chloride [extracellular space] <-> Chloride [periplasm]. Chloride (Cl-1) transport via diffusion (extracellular to periplasm), no gene assigned.
- Decanoate (n-C10:0) [extracellular space] <-> Decanoate (n-C10:0) [periplasm]. Decanoate transport via diffusion (extracellular to periplasm), no gene assigned.
- D-Lactate [extracellular space] <-> D-Lactate [periplasm]. D-lactate transport via diffusion (extracellular to periplasm), no gene assigned.
- D-Serine [extracellular space] <-> D-Serine [periplasm]. D-serine transport via diffusion (extracellular to periplasm), no gene assigned.
- Ethanesulfonate [extracellular space] <-> Ethanesulfonate [periplasm]. Ethanesulfonate transport via diffusion (extracellular to periplasm), no gene assigned.
- Fe2+ [extracellular space] <-> Fe2+ [periplasm]. Iron (II) transport via diffusion (extracellular to periplasm), no gene assigned.
- Formamide [extracellular space] <-> Formamide [periplasm]. Formamide transport via diffusion extracellular to periplasm, no gene assigned.
- D-Fructose [extracellular space] <-> D-Fructose [periplasm]. D-fructose transport via diffusion (extracellular to periplasm), no gene assigned.
- D-Gluconate [extracellular space] <-> D-Gluconate [periplasm]. D-gluconate transport via diffusion (extracellular to periplasm), no gene assigned.
- D-Glucose [extracellular space] <-> D-Glucose [periplasm]. Glucose transport via diffusion (extracellular to periplasm), no gene assigned.
- Glycine betaine [extracellular space] <-> Glycine betaine [periplasm]. Glycine betaine transport via diffusion (extracellular to periplasm), no gene assigned.
- Glycerol 3-phosphate [extracellular space] <-> Glycerol 3-phosphate [periplasm]. Glycerol-3-phosphate transport via diffusion (extracellular to periplasm), no gene assigned.
- Glycine [extracellular space] <-> Glycine [periplasm]. Glycine transport via diffusion (extracellular to periplasm), no gene assigned.
- H2O [extracellular space] <-> H2O [periplasm]. H2O transport via diffusion (extracellular to periplasm), spontaneous (no gene).
- 3-hydroxycinnamic acid [extracellular space] <-> 3-hydroxycinnamic acid [periplasm]. 3-hydroxycinnamic acid transport via diffusion (extracellular to periplasm), no gene assigned.
- L-Histidine [extracellular space] <-> L-Histidine [periplasm]. L-histidine transport via diffusion (extracellular to periplasm), no gene assigned.
- 3-(3-hydroxy-phenyl)propionate [extracellular space] <-> 3-(3-hydroxy-phenyl)propionate [periplasm]. 3-(3-hydroxyphenyl)propionate transport via diffusion (extracellular to periplasm), no gene assigned.
- Isocitrate [extracellular space] <-> Isocitrate [periplasm]. Citrate transport via diffusion extracellular to periplasm, no gene assigned.
- L-Isoleucine [extracellular space] <-> L-Isoleucine [periplasm]. L-isoleucine transport via diffusion (extracellular to periplasm), no gene assigned.
- Isethionic acid [extracellular space] <-> Isethionic acid [periplasm]. Isethionate transport via diffusion (extracellular to periplasm), no gene assigned.
- L-Lysine [extracellular space] <-> L-Lysine [periplasm]. L-lysine transport via diffusion (extracellular to periplasm), no gene assigned.
- Mn2+ [extracellular space] <-> Mn2+ [periplasm]. Manganese (Mn+2) transport via diffusion (extracellular to periplasm), no gene assigned.
- Ammonium [extracellular space] <-> Ammonium [periplasm]. Ammonia transport via diffusion (extracellular to periplasm), spontaneous (no gene).
- Octanoate (n-C8:0) [extracellular space] <-> Octanoate (n-C8:0) [periplasm]. Octanoate transport via diffusion (extracellular to periplasm), no gene assigned.
- Propionate (n-C3:0) [extracellular space] <-> Propionate (n-C3:0) [periplasm]. Propionate transport via diffusion, no gene assigned.
- L-Prolinylglycine [extracellular space] <-> L-Prolinylglycine [periplasm]. L-Prolinylglycine transport via diffusion (extracellular to periplasm), no gene assigned.
- Putrescine [extracellular space] <-> Putrescine [periplasm]. Putrescine transport via diffusion (extracellular to periplasm), no gene assigned.
- Shikimate [extracellular space] <-> Shikimate [periplasm]. Shikimate transport via diffusion (extracellular to periplasm), no gene assigned.
- Sulfoacetate [extracellular space] <-> Sulfoacetate [periplasm]. Sulfoaceate transport via diffusion (extracellular to periplasm), no gene assigned.
- D-tartrate [extracellular space] <-> D-tartrate [periplasm]. D-tartrate transport via diffusion (extracellular to periplasm), no gene assigned.
- Uracil [extracellular space] <-> Uracil [periplasm]. Uracil transport via diffusion (extracellular to periplasm), no gene assigned.

Subsystem: Transport, Outer Membrane Porin